External stimuli response > light > UV-B light > regulatory protein (RUP)
Carpinus fangiana, MapMan bin assignment (PLAZA 5.0)

Identifier: 26.1.3.3
Parent bin: External stimuli response > light > UV-B light

Genes assigned to this bin (1):
- Cfa008312
